Betaine biosynthesis via choline pathway in Paracoccus seriniphilus

Class: Amine and polyamine biosynthesis. Proteins placed by automatic annotation (unreviewed entries).

Sub-pathway: betaine aldehyde from choline (cytochrome c reductase route)
Step 1 of 1: choline dehydrogenase (EC 1.1.99.1). Genes: SAMN05444959_102361 (A0A239PP65)
  choline + A = betaine aldehyde + AH2 [RHEA:17433]

Not placed at a step:
Other members. Genes: betI (SAMN05444959_102363, A0A239PNH3)
